Riboflavin biosynthesis in Peptoclostridium acidaminophilum DSM 3953

Class: Cofactor biosynthesis. Proteins placed by automatic annotation (unreviewed entries).

Sub-pathway: 2-hydroxy-3-oxobutyl phosphate from D-ribulose 5-phosphate
Step 1 of 1: 3,4-dihydroxy-2-butanone-4-phosphate synthase (EC 4.1.99.12); GTP cyclohydrolase II (EC 3.5.4.25). Genes: ribBA (EAL2_c16690, W8T5D4)
  D-ribulose 5-phosphate = (2S)-2-hydroxy-3-oxobutyl phosphate + formate + H(+) [RHEA:18457]
  GTP + 4 H2O = 2,5-diamino-6-hydroxy-4-(5-phosphoribosylamino)-pyrimidine + formate + 2 phosphate + 3 H(+) [RHEA:23704]

Sub-pathway: 5-amino-6-(D-ribitylamino)uracil from GTP
Step 2 of 4: diaminohydroxyphosphoribosylaminopyrimidine deaminase (EC 3.5.4.26); 5-amino-6-(5-phosphoribosylamino)uracil reductase (EC 1.1.1.193). Genes: ribD (EAL2_c16710, W8U7V4)
  2,5-diamino-6-hydroxy-4-(5-phosphoribosylamino)-pyrimidine + H2O + H(+) = 5-amino-6-(5-phospho-D-ribosylamino)uracil + NH4(+) [RHEA:21868]
  5-amino-6-(5-phospho-D-ribitylamino)uracil + NADP(+) = 5-amino-6-(5-phospho-D-ribosylamino)uracil + NADPH + H(+) [RHEA:17845]

Sub-pathway: riboflavin from 2-hydroxy-3-oxobutyl phosphate and 5-amino-6-(D-ribitylamino)uracil
Step 1 of 2: 6,7-dimethyl-8-ribityllumazine synthase (EC 2.5.1.78). Genes: ribH (EAL2_c16680, W8TGJ9)
  (2S)-2-hydroxy-3-oxobutyl phosphate + 5-amino-6-(D-ribitylamino)uracil = 6,7-dimethyl-8-(1-D-ribityl)lumazine + phosphate + 2 H2O + H(+) [RHEA:26152]
